Fructose and mannose metabolism - Intestinibacillus sp. NTUH-41-i26
KEGG pathway int00051
Organism: Intestinibacillus sp. NTUH-41-i26 (Prokaryotes > Bacteria > Clostridia > Intestinibacillus)
Derived from the reference map by orthology, which does not show that the pathway is active here.
Class: Metabolism > Carbohydrate metabolism

[Reactions]
D-Fructose => D-Fructose 6-phosphate. ATP + D-Fructose <=> ADP + D-Fructose 6-phosphate (R00760, EC 2.7.1.4). Catalysed by fructokinase: RX717_09180.
D-Fructose 6-phosphate => D-Fructose 1,6-bisphosphate. ATP + D-Fructose 6-phosphate <=> ADP + D-Fructose 1,6-bisphosphate (R00756, EC 2.7.1.11). Catalysed by 6-phosphofructokinase 1: pfkA (RX717_09990); ATP-dependent phosphofructokinase / diphosphate-dependent phosphofructokinase: RX717_00790, RX717_07265.
D-Fructose 1,6-bisphosphate => D-Fructose 6-phosphate. D-Fructose 1,6-bisphosphate + H2O <=> D-Fructose 6-phosphate + Orthophosphate (R00762, EC 3.1.3.11). Catalysed by fructose-1,6-bisphosphatase III: RX717_03000.
D-Fructose 6-phosphate <=> D-Fructose 1,6-bisphosphate. Diphosphate + D-Fructose 6-phosphate <=> Orthophosphate + D-Fructose 1,6-bisphosphate (R00764, EC 2.7.1.90). Catalysed by ATP-dependent phosphofructokinase / diphosphate-dependent phosphofructokinase: RX717_00790, RX717_07265.
D-Fructose 1,6-bisphosphate <=> D-Glyceraldehyde 3-phosphate. D-Fructose 1,6-bisphosphate <=> Glycerone phosphate + D-Glyceraldehyde 3-phosphate (R01068, EC 4.1.2.13). Catalysed by fructose-bisphosphate aldolase, class II: RX717_00550, fba (RX717_07270).
D-Glyceraldehyde 3-phosphate <=> Glycerone phosphate (R01015, EC 5.3.1.1). Catalysed by triosephosphate isomerase (TIM): tpiA (RX717_13325).
D-Fructose 1-phosphate <=> Glycerone phosphate + D-Glyceraldehyde (R02568, EC 4.1.2.13). Catalysed by fructose-bisphosphate aldolase, class II: RX717_00550, fba.
D-Fructose 1-phosphate => D-Fructose 1,6-bisphosphate. ATP + D-Fructose 1-phosphate <=> ADP + D-Fructose 1,6-bisphosphate (R13203, EC 2.7.1.56). Catalysed by 1-phosphofructokinase: RX717_14685, pfkB (RX717_01450).
D-Sorbitol <=> D-Fructose. D-Sorbitol + NAD+ <=> D-Fructose + NADH + H+ (R00875, EC 1.1.1.14). Catalysed by L-iditol 2-dehydrogenase: RX717_00645, RX717_00885, RX717_00890, RX717_02225, RX717_12000, RX717_12195.
L-Fuculose 1-phosphate => (S)-Lactaldehyde + Glycerone phosphate. L-Fuculose 1-phosphate <=> Glycerone phosphate + (S)-Lactaldehyde (R02262, EC 4.1.2.17). Catalysed by L-fuculose-phosphate aldolase: RX717_00625, RX717_00680.
D-Allose 6-phosphate <=> D-Allulose 6-phosphate (R09030, EC 5.3.1.6). Catalysed by ribose 5-phosphate isomerase B: RX717_02210.
Mannitol => D-Mannitol 1-phosphate. Protein N(pi)-phospho-L-histidine + Mannitol <=> Protein histidine + D-Mannitol 1-phosphate (R02704, EC 2.7.1.197). Catalysed by mannitol PTS system EIIA component: RX717_15555; mannitol PTS system EIICBA or EIICB component: RX717_15545.
